Organism: Thermincola potens JR, genome GCF_000092945.1 (Clostridia); 9 of 12 orthologous groups of one pathway present.

- AtpA, FoF1-type ATP synthase, alpha subunit (COG0056; EC 7.1.2.2): THERJR_RS14535 (WP_013121711.1, 500 aa)
- AtpD, FoF1-type ATP synthase, beta subunit (COG0055; EC 7.1.2.2): THERJR_RS14525 (WP_013121709.1, 474 aa)
- AtpG, FoF1-type ATP synthase, gamma subunit (COG0224; EC 7.1.2.2): THERJR_RS14530 (WP_013121710.1, 283 aa)
- AtpH, FoF1-type ATP synthase, delta subunit (COG0712; EC 7.1.2.2): THERJR_RS14540 (WP_013121712.1, 188 aa)
- AtpC, FoF1-type ATP synthase, epsilon subunit (COG0355; EC 7.1.2.2): THERJR_RS14520 (WP_013121708.1, 136 aa)
- AtpB, FoF1-type ATP synthase, membrane subunit a (COG0356; EC 7.1.2.2): THERJR_RS14555 (WP_013121715.1, 229 aa)
- AtpF, FoF1-type ATP synthase, membrane subunit b or b' (COG0711; EC 7.1.2.2): THERJR_RS14545 (WP_013121713.1, 168 aa)
- AtpE, FoF1-type ATP synthase, membrane subunit c/Archaeal/vacuolar-type H+-ATPase, subunit K (COG0636; EC 7.1.2.2): THERJR_RS14550 (WP_013121714.1, 78 aa)
- AtpZ, FoF1-type ATP synthase AtpZ/Atp1/AtpQ subunit, putative Ca2+/Mg2+ transporter (COG5336; EC 7.1.2.2): THERJR_RS14565 (WP_013121717.1, 75 aa)
Not found in this genome: AtpI (COG3312), Atp1 (COG5756), AtpR (COG5757)

Pathway or system: FoF1-type ATP synthase.
